MapMan bin: Amino acid metabolism > biosynthesis > aspartate family > aspartate-derived amino acids > methionine
Species: Physcomitrium patens
Database: MapMan bin assignment (PLAZA 5.0)
Identifier: 4.1.2.2.6
Parent bin: Amino acid metabolism > biosynthesis > aspartate family > aspartate-derived amino acids
Child terms with annotated genes: Amino acid metabolism > biosynthesis > aspartate family > aspartate-derived amino acids > methionine > transsulfuration pathway (6); Amino acid metabolism > biosynthesis > aspartate family > aspartate-derived amino acids > methionine > L-homocysteine S-methyltransferase activities (4); Amino acid metabolism > biosynthesis > aspartate family > aspartate-derived amino acids > methionine > S-methylmethionine cycle (7); Amino acid metabolism > biosynthesis > aspartate family > aspartate-derived amino acids > methionine > salvage pathway (14)

Amino acid metabolism > biosynthesis > aspartate family > aspartate-derived amino acids > methionine > transsulfuration pathway (6):
LOC112273301, LOC112276080, LOC112282104, Pp3s30_940, Pp3s476_12, Pp3s476_16

Amino acid metabolism > biosynthesis > aspartate family > aspartate-derived amino acids > methionine > L-homocysteine S-methyltransferase activities (4):
LOC112274142, LOC112277871, LOC112295027, Pp3c3_29280

Amino acid metabolism > biosynthesis > aspartate family > aspartate-derived amino acids > methionine > S-methylmethionine cycle (7):
LOC112275479, LOC112275594, LOC112276750, LOC112285349, LOC112288761, Pp3c11_2820, Pp3s169_110

Amino acid metabolism > biosynthesis > aspartate family > aspartate-derived amino acids > methionine > salvage pathway (14):
- LOC112291272 (acireductone dioxygenase 1)
- LOC112280586 (putative bifunctional methylthioribulose-1-phosphate dehydratase/enolase-phosphatase E1)
- LOC112283729 (methylthioribose kinase)
- LOC112290111 (uncharacterized LOC112290111)
- LOC112278323 (5'-methylthioadenosine/S-adenosylhomocysteine nucleosidase)
- LOC112291955 (5'-methylthioadenosine nucleosidase)
- LOC112294371 (acireductone dioxygenase 3)
- LOC112277775 (5'-methylthioadenosine nucleosidase)
- LOC112291421 (acireductone dioxygenase 2)
- LOC112281707 (putative bifunctional methylthioribulose-1-phosphate dehydratase/enolase-phosphatase E1)
- LOC112280915 (uncharacterized LOC112280915)
- LOC112287527 (acireductone dioxygenase 2)
- Pp3c26_12570
- LOC112279561 (uncharacterized LOC112279561)
